MapMan bin: Chromatin organisation > nucleosome remodeling > ISWI chromatin remodeling complexes > ISWI-CDD complex > component DDR
Species: Coffea canephora
Database: MapMan bin assignment (PLAZA 5.0)
Identifier: 12.4.2.4.1
Parent bin: Chromatin organisation > nucleosome remodeling > ISWI chromatin remodeling complexes > ISWI-CDD complex

Genes assigned to this bin (3):
- Cc07_g08990
- Cc04_g17260
- Cc08_g08610
